RNA homeostasis > mRNA silencing
Solanum tuberosum, MapMan bin assignment (Mercator4 v7, UniTato)

Identifier: 16.5
Parent bin: RNA homeostasis
Child terms with annotated genes: RNA homeostasis > mRNA silencing > miRNA pathway (42); RNA homeostasis > mRNA silencing > transacting siRNA pathway (26)

RNA homeostasis > mRNA silencing > miRNA pathway (42):
- Soltu.DM.01G005980
- Soltu.DM.01G026440
- Soltu.DM.01G032790
- Soltu.DM.01G034440
- Soltu.DM.01G034840
- Soltu.DM.01G037620
- Soltu.DM.01G040040
- Soltu.DM.01G047860
- Soltu.DM.01G051330
- Soltu.DM.02G010930
- Soltu.DM.02G013040
- Soltu.DM.02G020790
- Soltu.DM.02G026640
- Soltu.DM.02G029240
- Soltu.DM.03G019130
- Soltu.DM.03G022250
- Soltu.DM.03G027990
- Soltu.DM.03G028390
- Soltu.DM.03G028430
- Soltu.DM.03G036110
- Soltu.DM.04G025550
- Soltu.DM.04G031030
- Soltu.DM.05G019750
- Soltu.DM.05G021380
- Soltu.DM.05G026800
- Soltu.DM.06G009040
- Soltu.DM.06G026480
- Soltu.DM.06G027550
- Soltu.DM.06G032790
- Soltu.DM.07G027590
- Soltu.DM.09G010560
- Soltu.DM.09G025190
- Soltu.DM.09G031430
- Soltu.DM.10G000330
- Soltu.DM.10G000900
- Soltu.DM.10G001540
- Soltu.DM.10G005530
- Soltu.DM.10G024020
- Soltu.DM.11G003600
- Soltu.DM.11G008610
- Soltu.DM.11G023010
- Soltu.DM.12G024630

RNA homeostasis > mRNA silencing > transacting siRNA pathway (26):
Soltu.DM.01G010020 Soltu.DM.01G017040 Soltu.DM.01G020180 Soltu.DM.01G026060 Soltu.DM.01G026070 Soltu.DM.01G026090 Soltu.DM.03G031330 Soltu.DM.04G009340 Soltu.DM.04G017830 Soltu.DM.04G022360 Soltu.DM.05G005540 Soltu.DM.05G005560 Soltu.DM.05G008580 Soltu.DM.06G011550 Soltu.DM.06G015040 Soltu.DM.06G015060 Soltu.DM.07G000040 Soltu.DM.07G000050 Soltu.DM.08G021290 Soltu.DM.08G023470 Soltu.DM.08G023480 Soltu.DM.08G023510 Soltu.DM.11G004150 Soltu.DM.11G004160 Soltu.DM.11G024520
Soltu.DM.12G011330
